A KEGG organism pathway
Organism: Mucilaginibacter ginsenosidivorax (Prokaryotes > Bacteria > Bacteroidota > Mucilaginibacter)
The steps and any description are KEGG's general ones. This genome's genes are matched to them by orthology.

Genes:
- ligA (FSB76_08175): NAD-dependent DNA ligase LigA [K01972; EC 6.5.1.2]
- dnaE (FSB76_20030): DNA polymerase III subunit alpha [K02337; EC 2.7.7.7]
- dnaN (FSB76_19590): DNA polymerase III subunit beta [K02338; EC 2.7.7.7]
- holA (FSB76_06110): DNA polymerase III subunit delta [K02340; EC 2.7.7.7]
- FSB76_13100: hypothetical protein [K02341; EC 2.7.7.7]
- FSB76_02790: DNA polymerase III subunit epsilon [K02342; EC 2.7.7.7]
- FSB76_03030: DNA polymerase III subunit epsilon [K02342; EC 2.7.7.7]
- FSB76_19480: DNA polymerase III subunit gamma\/tau [K02343; EC 2.7.7.7]
- FSB76_24080: DNA mismatch repair protein [K03555]
- mutL (FSB76_14130): DNA mismatch repair protein MutL [K03572]
- FSB76_03365: AAA family ATPase [K03657; EC 5.6.2.4]
- FSB76_10625: ATP-dependent helicase [K03657; EC 5.6.2.4]
- recJ (FSB76_11825): single-stranded-DNA-specific exonuclease [K07462; EC 3.1.-.-]

This pathway is Mismatch repair - Mucilaginibacter ginsenosidivorax.
KEGG pathway mgk03430
Class: Genetic Information Processing > Replication and repair

DNA mismatch repair (MMR) is a highly conserved biological pathway that plays a key role in maintaining genomic stability. MMR corrects DNA mismatches generated during DNA replication, thereby preventing mutations from becoming permanent in dividing cells. MMR also suppresses homologous recombination and was recently shown to play a role in DNA damage signaling. Defects in MMR are associated with genome-wide instability, predisposition to certain types of cancer including HNPCC, resistance to certain chemotherapeutic agents, and abnormalities in meiosis and sterility in mammalian systems. The Escherichia coli MMR pathway has been extensively studied and is well characterized. In E. coli, the mismatch-activated MutS-MutL-ATP complex licenses MutH to incise the nearest unmethylated GATC sequence. UvrD and an exonuclease generate a gap. This gap is filled by pol III and DNA ligase. The GATC sites are then methylated by Dam. Several human MMR proteins have been identified based on their homology to E. coli MMR proteins. These include human homologs of MutS and MutL. Although E. coli MutS and MutL proteins are homodimers, human MutS and MutL homologs are heterodimers. The role of hemimethylated dGATC sites as a signal for strand discrimination is not conserved from E. coli to human. Human MMR is presumed to be nick-directed in vivo, and is thought to discriminate daughter and template strands using a strand-specific nick.
